# Coenzyme metabolism > tetrapyrrol biosynthesis > 5-aminolevulinic acid formation > glutamate-1-semialdehyde-2,1-aminomutase

Organism: Chlamydomonas reinhardtii
Source: MapMan bin assignment (PLAZA 5.0)

Genes assigned to this bin (1):
- CHLRE_03g158000v5 (uncharacterized protein)

Identifier: 7.12.1.4
Parent bin: Coenzyme metabolism > tetrapyrrol biosynthesis > 5-aminolevulinic acid formation
